# Protein modification > lipidation > N-terminal myristoylation

Organism: Cenchrus purpureus
Source: MapMan bin assignment (PLAZA 5.0)

Protein modification > lipidation > N-terminal myristoylation > N-myristoyltransferase (2):
- GWHGAORA044561
- GWHGAORA031902

Identifier: 18.3.1
Parent bin: Protein modification > lipidation
Child terms with annotated genes: Protein modification > lipidation > N-terminal myristoylation > N-myristoyltransferase (2)
